Organism: Vitis vinifera
Source: PlantRegMap
Method: promoter scan with the factor's binding motif, no further support

Genes with the motif in their promoter (818):
GSVIVG01007683001, GSVIVG01025417001, GSVIVG01013668001, GSVIVG01018728001, GSVIVG01011438001, GSVIVG01009867001, GSVIVG01022937001, GSVIVG01014013001, GSVIVG01028251001, GSVIVG01023793001, GSVIVG01008664001, GSVIVG01009335001, GSVIVG01016564001, GSVIVG01036431001, GSVIVG01019993001, GSVIVG01036538001, GSVIVG01009040001, GSVIVG01019918001, GSVIVG01017672001, GSVIVG01018418001, GSVIVG01016196001, GSVIVG01020981001, GSVIVG01035372001, GSVIVG01036116001, GSVIVG01016345001,
GSVIVG01010980001, GSVIVG01032429001, GSVIVG01030550001, GSVIVG01018807001, GSVIVG01030057001, GSVIVG01030521001, GSVIVG01006741001, GSVIVG01021126001, GSVIVG01006895001, GSVIVG01001070001, GSVIVG01009362001, GSVIVG01016713001, GSVIVG01008683001, GSVIVG01009000001, GSVIVG01018516001, GSVIVG01022145001, GSVIVG01010498001, GSVIVG01034242001, GSVIVG01025716001, GSVIVG01005412001, GSVIVG01027046001, GSVIVG01018816001, GSVIVG01016122001, GSVIVG01025708001, GSVIVG01030375001,
GSVIVG01014791001, GSVIVG01030202001, GSVIVG01016250001, GSVIVG01001102001, GSVIVG01025539001, GSVIVG01011616001, GSVIVG01029429001, GSVIVG01018629001, GSVIVG01015293001, GSVIVG01027701001, GSVIVG01029033001, GSVIVG01036703001, GSVIVG01009312001, GSVIVG01024200001, GSVIVG01025784001, GSVIVG01008697001, GSVIVG01017334001, GSVIVG01011034001, GSVIVG01020229001, GSVIVG01019471001, GSVIVG01009471001, GSVIVG01034843001, GSVIVG01008513001, GSVIVG01008711001, GSVIVG01022306001,
GSVIVG01026319001, GSVIVG01028314001, GSVIVG01014774001, GSVIVG01021310001, GSVIVG01015008001, GSVIVG01030125001, GSVIVG01035242001, GSVIVG01008535001, GSVIVG01023091001, GSVIVG01000155001, GSVIVG01026099001, GSVIVG01009612001, GSVIVG01011808001, GSVIVG01007964001, GSVIVG01021244001, GSVIVG01018977001, GSVIVG01011976001, GSVIVG01000157001, GSVIVG01031035001, GSVIVG01034121001, GSVIVG01023204001, GSVIVG01012651001, GSVIVG01026927001, GSVIVG01035850001, GSVIVG01009876001,
GSVIVG01014307001, GSVIVG01012981001, GSVIVG01016225001, GSVIVG01024045001, GSVIVG01009099001, GSVIVG01027679001, GSVIVG01007819001, GSVIVG01004373001, GSVIVG01010750001, GSVIVG01001935001, GSVIVG01001978001, GSVIVG01000153001, GSVIVG01029462001, GSVIVG01007119001, GSVIVG01027911001, GSVIVG01033216001, GSVIVG01034353001, GSVIVG01035750001, GSVIVG01009926001, GSVIVG01034358001, GSVIVG01037414001, GSVIVG01000744001, GSVIVG01015140001, GSVIVG01001270001, GSVIVG01001543001,
GSVIVG01036709001, GSVIVG01024946001, GSVIVG01015867001, GSVIVG01006476001, GSVIVG01036485001, GSVIVG01026162001, GSVIVG01003169001, GSVIVG01038211001, GSVIVG01030436001, GSVIVG01032083001, GSVIVG01037936001, GSVIVG01030227001, GSVIVG01018992001, GSVIVG01013263001, GSVIVG01000932001, GSVIVG01021389001, GSVIVG01020389001, GSVIVG01032110001, GSVIVG01013632001, GSVIVG01028386001, GSVIVG01034930001, GSVIVG01004085001, GSVIVG01032418001, GSVIVG01014647001, GSVIVG01031626001,
GSVIVG01012453001, GSVIVG01021107001, GSVIVG01015182001, GSVIVG01034628001, GSVIVG01035303001, GSVIVG01027637001, GSVIVG01032592001, GSVIVG01037892001, GSVIVG01032377001, GSVIVG01037669001, GSVIVG01009238001, GSVIVG01037229001, GSVIVG01003660001, GSVIVG01022186001, GSVIVG01031094001, GSVIVG01017793001, GSVIVG01037451001, GSVIVG01014938001, GSVIVG01022415001, GSVIVG01005874001, GSVIVG01032213001, GSVIVG01000246001, GSVIVG01011781001, GSVIVG01037526001, GSVIVG01006796001,
GSVIVG01035650001, GSVIVG01030642001, GSVIVG01025430001, GSVIVG01013207001, GSVIVG01001308001, GSVIVG01007682001, GSVIVG01018278001, GSVIVG01032800001, GSVIVG01024160001, GSVIVG01018742001, GSVIVG01013162001, GSVIVG01025038001, GSVIVG01013230001, GSVIVG01038423001, GSVIVG01013666001, GSVIVG01032593001, GSVIVG01027342001, GSVIVG01038652001, GSVIVG01009269001, GSVIVG01030122001, GSVIVG01015811001, GSVIVG01034895001, GSVIVG01031285001, GSVIVG01036466001, GSVIVG01021555001,
GSVIVG01027761001, GSVIVG01003672001, GSVIVG01016161001, GSVIVG01014341001, GSVIVG01005751001, GSVIVG01032817001, GSVIVG01013364001, GSVIVG01032750001, GSVIVG01032383001, GSVIVG01000771001, GSVIVG01025743001, GSVIVG01000879001, GSVIVG01022581001, GSVIVG01012193001, GSVIVG01016766001, GSVIVG01025785001, GSVIVG01027890001, GSVIVG01011911001, GSVIVG01011899001, GSVIVG01022264001, GSVIVG01032047001, GSVIVG01001439001, GSVIVG01014083001, GSVIVG01016197001, GSVIVG01025174001,
GSVIVG01006094001, GSVIVG01034947001, GSVIVG01028035001, GSVIVG01003567001, GSVIVG01021406001, GSVIVG01007470001, GSVIVG01031090001, GSVIVG01033893001, GSVIVG01031265001, GSVIVG01015813001, GSVIVG01022267001, GSVIVG01031192001, GSVIVG01015139001, GSVIVG01022494001, GSVIVG01019426001, GSVIVG01034629001, GSVIVG01022370001, GSVIVG01021658001, GSVIVG01010767001, GSVIVG01032656001, GSVIVG01029958001, GSVIVG01013145001, GSVIVG01018347001, GSVIVG01028244001, GSVIVG01017754001,
GSVIVG01000186001, GSVIVG01001346001, GSVIVG01018038001, GSVIVG01017081001, GSVIVG01008156001, GSVIVG01035702001, GSVIVG01035441001, GSVIVG01034150001, GSVIVG01014428001, GSVIVG01038465001, GSVIVG01033703001, GSVIVG01026408001, GSVIVG01007874001, GSVIVG01011809001, GSVIVG01016164001, GSVIVG01011028001, GSVIVG01024194001, GSVIVG01022683001, GSVIVG01014169001, GSVIVG01002377001, GSVIVG01010755001, GSVIVG01035316001, GSVIVG01006086001, GSVIVG01033546001, GSVIVG01038280001,
GSVIVG01018979001, GSVIVG01024996001, GSVIVG01009935001, GSVIVG01030443001, GSVIVG01019555001, GSVIVG01004816001, GSVIVG01017291001, GSVIVG01024886001, GSVIVG01026208001, GSVIVG01014291001, GSVIVG01022283001, GSVIVG01025868001, GSVIVG01012446001, GSVIVG01022496001, GSVIVG01010945001, GSVIVG01005260001, GSVIVG01027026001, GSVIVG01022506001, GSVIVG01000123001, GSVIVG01035487001, GSVIVG01025847001, GSVIVG01029333001, GSVIVG01025671001, GSVIVG01021415001, GSVIVG01020167001,
GSVIVG01032639001, GSVIVG01025506001, GSVIVG01008446001, GSVIVG01001284001, GSVIVG01005416001, GSVIVG01005714001, GSVIVG01032796001, GSVIVG01036393001, GSVIVG01036049001, GSVIVG01023326001, GSVIVG01031259001, GSVIVG01012731001, GSVIVG01016265001, GSVIVG01025140001, GSVIVG01028791001, GSVIVG01004940001, GSVIVG01019310001, GSVIVG01016953001, GSVIVG01007006001, GSVIVG01012177001, GSVIVG01019901001, GSVIVG01003777001, GSVIVG01024414001, GSVIVG01015553001, GSVIVG01022787001,
GSVIVG01019382001, GSVIVG01026545001, GSVIVG01028021001, GSVIVG01035094001, GSVIVG01033804001, GSVIVG01004788001, GSVIVG01030372001, GSVIVG01035418001, GSVIVG01019447001, GSVIVG01009575001, GSVIVG01028421001, GSVIVG01002054001, GSVIVG01024808001, GSVIVG01013204001, GSVIVG01034187001, GSVIVG01009877001, GSVIVG01027550001, GSVIVG01024968001, GSVIVG01030046001, GSVIVG01011420001, GSVIVG01009742001, GSVIVG01014680001, GSVIVG01021452001, GSVIVG01025667001, GSVIVG01001282001,
GSVIVG01024777001, GSVIVG01025809001, GSVIVG01002667001, GSVIVG01028225001, GSVIVG01016134001, GSVIVG01022401001, GSVIVG01015066001, GSVIVG01034651001, GSVIVG01031317001, GSVIVG01027776001, GSVIVG01025165001, GSVIVG01003331001, GSVIVG01003988001, GSVIVG01009687001, GSVIVG01023264001, GSVIVG01000824001, GSVIVG01028695001, GSVIVG01023697001, GSVIVG01013142001, GSVIVG01033228001, GSVIVG01031841001, GSVIVG01015722001, GSVIVG01003926001, GSVIVG01015854001, GSVIVG01002452001,
GSVIVG01030782001, GSVIVG01005747001, GSVIVG01008328001, GSVIVG01029260001, GSVIVG01022907001, GSVIVG01011075001, GSVIVG01003554001, GSVIVG01015035001, GSVIVG01032226001, GSVIVG01008696001, GSVIVG01036602001, GSVIVG01027973001, GSVIVG01021447001, GSVIVG01019174001, GSVIVG01012025001, GSVIVG01014120001, GSVIVG01008640001, GSVIVG01006270001, GSVIVG01015369001, GSVIVG01011926001, GSVIVG01018793001, GSVIVG01021765001, GSVIVG01020587001, GSVIVG01007136001, GSVIVG01016929001,
GSVIVG01017147001, GSVIVG01024699001, GSVIVG01025507001, GSVIVG01019494001, GSVIVG01032653001, GSVIVG01035997001, GSVIVG01032840001, GSVIVG01009738001, GSVIVG01024799001, GSVIVG01006978001, GSVIVG01036888001, GSVIVG01015232001, GSVIVG01032443001, GSVIVG01012038001, GSVIVG01010794001, GSVIVG01037188001, GSVIVG01011748001, GSVIVG01003349001, GSVIVG01006297001, GSVIVG01000731001, GSVIVG01022087001, GSVIVG01004785001, GSVIVG01035473001, GSVIVG01001179001, GSVIVG01026267001,
GSVIVG01025624001, GSVIVG01029687001, GSVIVG01037392001, GSVIVG01022341001, GSVIVG01032406001, GSVIVG01025660001, GSVIVG01009083001, GSVIVG01022146001, GSVIVG01026459001, GSVIVG01020933001, GSVIVG01037739001, GSVIVG01016119001, GSVIVG01037235001, GSVIVG01026695001, GSVIVG01021470001, GSVIVG01022002001, GSVIVG01001268001, GSVIVG01037905001, GSVIVG01017686001, GSVIVG01018955001, GSVIVG01017800001, GSVIVG01015287001, GSVIVG01004966001, GSVIVG01009811001, GSVIVG01017082001,
GSVIVG01031714001, GSVIVG01000237001, GSVIVG01032198001, GSVIVG01002020001, GSVIVG01002002001, GSVIVG01028095001, GSVIVG01022984001, GSVIVG01035502001, GSVIVG01010283001, GSVIVG01001528001, GSVIVG01031709001, GSVIVG01006772001, GSVIVG01018218001, GSVIVG01002014001, GSVIVG01010956001, GSVIVG01015556001, GSVIVG01018414001, GSVIVG01007875001, GSVIVG01032464001, GSVIVG01028951001, GSVIVG01015059001, GSVIVG01024219001, GSVIVG01007214001, GSVIVG01025065001, GSVIVG01036582001,
GSVIVG01010771001, GSVIVG01018745001, GSVIVG01003774001, GSVIVG01037113001, GSVIVG01028716001, GSVIVG01003562001, GSVIVG01012569001, GSVIVG01032762001, GSVIVG01029396001, GSVIVG01018862001, GSVIVG01034488001, GSVIVG01020482001, GSVIVG01025129001, GSVIVG01008793001, GSVIVG01028343001, GSVIVG01029150001, GSVIVG01026624001, GSVIVG01008663001, GSVIVG01034241001, GSVIVG01003609001, GSVIVG01018623001, GSVIVG01030182001, GSVIVG01001537001, GSVIVG01000975001, GSVIVG01017255001,
GSVIVG01032580001, GSVIVG01036885001, GSVIVG01008112001, GSVIVG01011482001, GSVIVG01013258001, GSVIVG01021271001, GSVIVG01012223001, GSVIVG01038556001, GSVIVG01022089001, GSVIVG01007754001, GSVIVG01036593001, GSVIVG01009853001, GSVIVG01004800001, GSVIVG01032923001, GSVIVG01030491001, GSVIVG01016604001, GSVIVG01018021001, GSVIVG01025548001, GSVIVG01002389001, GSVIVG01007847001, GSVIVG01033755001, GSVIVG01009871001, GSVIVG01013855001, GSVIVG01006254001, GSVIVG01014304001,
GSVIVG01009569001, GSVIVG01023904001, GSVIVG01020050001, GSVIVG01026739001, GSVIVG01007700001, GSVIVG01031659001, GSVIVG01023263001, GSVIVG01005092001, GSVIVG01020179001, GSVIVG01033623001, GSVIVG01009328001, GSVIVG01020128001, GSVIVG01019024001, GSVIVG01035559001, GSVIVG01031138001, GSVIVG01011788001, GSVIVG01016598001, GSVIVG01019525001, GSVIVG01014380001, GSVIVG01003337001, GSVIVG01008665001, GSVIVG01020051001, GSVIVG01020328001, GSVIVG01000993001, GSVIVG01003148001,
GSVIVG01010764001, GSVIVG01037746001, GSVIVG01011149001, GSVIVG01034191001, GSVIVG01012733001, GSVIVG01025021001, GSVIVG01019770001, GSVIVG01016335001, GSVIVG01000567001, GSVIVG01037851001, GSVIVG01018045001, GSVIVG01022366001, GSVIVG01014240001, GSVIVG01028819001, GSVIVG01019454001, GSVIVG01028020001, GSVIVG01007843001, GSVIVG01025105001, GSVIVG01003975001, GSVIVG01011792001, GSVIVG01032941001, GSVIVG01036375001, GSVIVG01015571001, GSVIVG01024388001, GSVIVG01024096001,
GSVIVG01001280001, GSVIVG01031734001, GSVIVG01008590001, GSVIVG01007963001, GSVIVG01005203001, GSVIVG01014346001, GSVIVG01002711001, GSVIVG01013598001, GSVIVG01014451001, GSVIVG01016485001, GSVIVG01017379001, GSVIVG01025552001, GSVIVG01024588001, GSVIVG01006111001, GSVIVG01034048001, GSVIVG01028673001, GSVIVG01006541001, GSVIVG01032996001, GSVIVG01029215001, GSVIVG01003078001, GSVIVG01018739001, GSVIVG01036288001, GSVIVG01026163001, GSVIVG01019874001, GSVIVG01027156001,
GSVIVG01009170001, GSVIVG01010108001, GSVIVG01035624001, GSVIVG01036236001, GSVIVG01007271001, GSVIVG01028014001, GSVIVG01031546001, GSVIVG01023991001, GSVIVG01025783001, GSVIVG01010374001, GSVIVG01024750001, GSVIVG01009010001, GSVIVG01021533001, GSVIVG01035835001, GSVIVG01009043001, GSVIVG01028074001, GSVIVG01003715001, GSVIVG01025765001, GSVIVG01018261001, GSVIVG01015574001, GSVIVG01011979001, GSVIVG01009772001, GSVIVG01028698001, GSVIVG01035474001, GSVIVG01010354001,
GSVIVG01007871001, GSVIVG01023631001, GSVIVG01023089001, GSVIVG01018244001, GSVIVG01003976001, GSVIVG01026856001, GSVIVG01017838001, GSVIVG01019383001, GSVIVG01025474001, GSVIVG01010521001, GSVIVG01017206001, GSVIVG01018782001, GSVIVG01015141001, GSVIVG01016621001, GSVIVG01001158001, GSVIVG01000275001, GSVIVG01000309001, GSVIVG01019116001, GSVIVG01000724001, GSVIVG01008586001, GSVIVG01022209001, GSVIVG01016617001, GSVIVG01033639001, GSVIVG01033451001, GSVIVG01025607001,
GSVIVG01017976001, GSVIVG01029319001, GSVIVG01008453001, GSVIVG01030993001, GSVIVG01032827001, GSVIVG01023133001, GSVIVG01032086001, GSVIVG01020523001, GSVIVG01020972001, GSVIVG01025579001, GSVIVG01037588001, GSVIVG01016815001, GSVIVG01017294001, GSVIVG01013275001, GSVIVG01023142001, GSVIVG01002467001, GSVIVG01000121001, GSVIVG01028528001, GSVIVG01008583001, GSVIVG01008543001, GSVIVG01003167001, GSVIVG01009812001, GSVIVG01015233001, GSVIVG01038634001, GSVIVG01009221001,
GSVIVG01031221001, GSVIVG01028720001, GSVIVG01026604001, GSVIVG01014154001, GSVIVG01026963001, GSVIVG01003267001, GSVIVG01020812001, GSVIVG01036444001, GSVIVG01000834001, GSVIVG01020024001, GSVIVG01031001001, GSVIVG01003964001, GSVIVG01031776001, GSVIVG01018740001, GSVIVG01013745001, GSVIVG01025582001, GSVIVG01023903001, GSVIVG01036396001, GSVIVG01024882001, GSVIVG01035393001, GSVIVG01013534001, GSVIVG01014929001, GSVIVG01006336001, GSVIVG01000301001, GSVIVG01003776001,
GSVIVG01015407001, GSVIVG01006947001, GSVIVG01023363001, GSVIVG01034012001, GSVIVG01003419001, GSVIVG01013133001, GSVIVG01001675001, GSVIVG01000114001, GSVIVG01031937001, GSVIVG01017723001, GSVIVG01032835001, GSVIVG01024034001, GSVIVG01024739001, GSVIVG01004125001, GSVIVG01025570001, GSVIVG01027339001, GSVIVG01017129001, GSVIVG01012241001, GSVIVG01018721001, GSVIVG01018743001, GSVIVG01018072001, GSVIVG01023803001, GSVIVG01024173001, GSVIVG01018014001, GSVIVG01003677001,
GSVIVG01025547001, GSVIVG01018284001, GSVIVG01028985001, GSVIVG01016280001, GSVIVG01023602001, GSVIVG01012739001, GSVIVG01014758001, GSVIVG01035621001, GSVIVG01037190001, GSVIVG01019914001, GSVIVG01024455001, GSVIVG01027854001, GSVIVG01032004001, GSVIVG01021316001, GSVIVG01036089001, GSVIVG01032652001, GSVIVG01023259001, GSVIVG01023714001, GSVIVG01010906001, GSVIVG01014165001, GSVIVG01001157001, GSVIVG01015067001, GSVIVG01025772001, GSVIVG01022250001, GSVIVG01001833001,
GSVIVG01037103001, GSVIVG01017298001, GSVIVG01038091001, GSVIVG01002356001, GSVIVG01018295001, GSVIVG01010975001, GSVIVG01008843001, GSVIVG01017724001, GSVIVG01012124001, GSVIVG01011002001, GSVIVG01025040001, GSVIVG01032867001, GSVIVG01005210001, GSVIVG01008835001, GSVIVG01008430001, GSVIVG01013625001, GSVIVG01007468001, GSVIVG01028033001, GSVIVG01013056001, GSVIVG01031092001, GSVIVG01026711001, GSVIVG01020584001, GSVIVG01034755001, GSVIVG01036648001, GSVIVG01007152001,
GSVIVG01022199001, GSVIVG01018030001, GSVIVG01018464001, GSVIVG01006682001, GSVIVG01013124001, GSVIVG01038384001, GSVIVG01022284001, GSVIVG01037461001, GSVIVG01018921001, GSVIVG01021657001, GSVIVG01016951001, GSVIVG01030543001, GSVIVG01015019001, GSVIVG01013399001, GSVIVG01024901001, GSVIVG01035201001, GSVIVG01028043001, GSVIVG01003247001, GSVIVG01020136001, GSVIVG01024075001, GSVIVG01017098001, GSVIVG01006466001, GSVIVG01035917001, GSVIVG01023401001, GSVIVG01011052001,
GSVIVG01030846001, GSVIVG01030583001, GSVIVG01020091001, GSVIVG01023895001, GSVIVG01033536001, GSVIVG01032673001, GSVIVG01028721001, GSVIVG01016189001, GSVIVG01016524001, GSVIVG01014782001, GSVIVG01033949001, GSVIVG01031286001, GSVIVG01018447001, GSVIVG01020134001, GSVIVG01021742001, GSVIVG01033033001, GSVIVG01019467001, GSVIVG01025440001

Regulon: GSVIVG01027621001 targets
